UMP biosynthesis via salvage pathway in Shigella boydii CDC 3083-94

Class: Pyrimidine metabolism. Proteins placed by automatic annotation (unreviewed entries).

Sub-pathway: UMP from uridine
Step 1 of 1: uridine/cytidine kinase (EC 2.7.1.48). Genes: udk (SbBS512_E1166, B2TYB6)
  uridine + ATP = UMP + ADP + H(+) [RHEA:16825]
  cytidine + ATP = CMP + ADP + H(+) [RHEA:24674]

Sub-pathway: uracil from uridine (phosphorylase route)
Step 1 of 1: uridine phosphorylase (EC 2.4.2.3); pyrimidine-nucleoside phosphorylase (EC 2.4.2.2). Genes: udp (SbBS512_E4303, B2TVI2)
  uridine + phosphate = alpha-D-ribose 1-phosphate + uracil [RHEA:24388]
